A KEGG organism pathway
Organism: Myxococcus faecalis (Prokaryotes > Bacteria > Myxococcota > Myxococcus)
The steps and any description are KEGG's general ones. This genome's genes are matched to them by orthology.
Only part of this genome's gene assignments is listed here.

[Genes]
  pnp (VZP55_41170): polyribonucleotide nucleotidyltransferase [K00962; EC 2.7.7.8]
  ruvC (VZP55_24775): crossover junction endodeoxyribonuclease RuvC [K01159; EC 3.1.21.10]
  dnaB (VZP55_24175): replicative DNA helicase [K02314; EC 5.6.2.3]
  dnaG (VZP55_22995): DNA primase [K02316; EC 2.7.7.101]
  polA (VZP55_35080): DNA polymerase I [K02335; EC 2.7.7.7]
  dnaE (VZP55_20235): DNA polymerase III subunit alpha [K02337; EC 2.7.7.7]
  dnaN (VZP55_09540): DNA polymerase III subunit beta [K02338; EC 2.7.7.7]
  holB (VZP55_36830): DNA polymerase III subunit delta' [K02341; EC 2.7.7.7]
  dnaX (VZP55_41890): DNA polymerase III subunit gamma/tau [K02343; EC 2.7.7.7]
  ssb (VZP55_04825): single-strand DNA-binding protein [K03111]
  ruvB (VZP55_24795): holliday junction DNA helicase RuvB [K03551; EC 5.6.2.4]
  recO (VZP55_35250): DNA repair protein RecO (recombination protein O) [K03584]
  recN (VZP55_22490): DNA repair protein RecN (Recombination protein N) [K03631]
  recG (VZP55_30130): ATP-dependent DNA helicase RecG [K03655; EC 5.6.2.4]
  VZP55_02425: UvrD-helicase domain-containing protein [K03657; EC 5.6.2.4]
  priA (VZP55_03075): primosomal protein N' (replication factor Y) (superfamily II helicase) [K04066; EC 5.6.2.4]

This pathway is Homologous recombination - Myxococcus faecalis.
KEGG pathway mfae03440
Class: Genetic Information Processing > Replication and repair
